Organism: Candidatus Aquarickettsia rohweri. Proteins placed by automatic annotation (unreviewed entries).

Sub-pathway: 3-deoxy-D-manno-octulosonate from D-ribulose 5-phosphate
Step 2 of 3: 3-deoxy-8-phosphooctulonate synthase (EC 2.5.1.55). Genes: kdsA (EIC27_05800, A0A429XGB9)
  D-arabinose 5-phosphate + phosphoenolpyruvate + H2O = 3-deoxy-alpha-D-manno-2-octulosonate-8-phosphate + phosphate [RHEA:14053]

Pathway: 3-deoxy-D-manno-octulosonate biosynthesis (carbohydrate biosynthesis) in Candidatus Aquarickettsia rohweri.
